Lyases: carbon-oxygen lyases (EC 4.2) in the metabolic network seed_Opt83332_1 of Mycobacterium tuberculosis (strain ATCC 25618 / H37Rv)

- carbonate hydro-lyase (carbon-dioxide-forming) (rxn00102): hydrogencarbonate + H(+) <=> CO2 + H2O [cytoplasm]. Genes: peg.1286. EC 4.2.1.1
- D-erythro-1-(Imidazol-4-yl)glycerol 3-phosphate hydro-lyase (rxn02473): D-erythro-1-(imidazol-4-yl)glycerol 3-phosphate => 3-(imidazol-4-yl)-2-oxopropyl phosphate + H2O [cytoplasm]. Genes: peg.1603. EC 4.2.1.19
- 5-aminolevulinate hydro-lyase (adding 5-aminolevulinate and cyclizing; porphobilinogen-forming) (rxn00029): 2 5-aminolevulinate => H(+) + porphobilinogen + 2 H2O [cytoplasm]. Genes: peg.512. EC 4.2.1.24
- 4a-hydroxytetrahydrobiopterin hydro-lyase (rxn03236): (4aS,6R)-4a-hydroxy-L-erythro-5,6,7,8-tetrahydrobiopterin <=> (6R)-L-erythro-6,7-dihydrobiopterin + H2O [cytoplasm]. Genes: peg.3112. EC 4.2.1.96
- O-phospho-L-homoserine phosphate-lyase (adding water;L-threonine-forming) (rxn01069): O-phospho-L-homoserine + H2O => L-threonine + phosphate [cytoplasm]. Genes: peg.1297. EC 4.2.3.1
- Hydroxymethylbilane hydro-lyase(cyclizing) (rxn02264): uroporphyrinogen III + H2O <=> hydroxymethylbilane [cytoplasm]. Genes: peg.511. EC 4.2.1.75
- (S)-3-Hydroxytetradecanoyl-CoA hydro-lyase (rxn03241): (2E)-tetradecenoyl-CoA + H2O <=> (3S)-hydroxytetradecanoyl-CoA [cytoplasm]. Genes: (peg.1143 and peg.1144) or peg.2488 or peg.2681 or peg.3041 or peg.3519. EC 4.2.1.17
- 4-methyl-3-hydroxy-hexanoyl-ACP hydro-lyase (rxn05361): 4-methyl-3-hydroxy-hexanoyl-ACP <=> 4-methyl-trans-hex-2-enoyl-ACP + H2O [cytoplasm]. EC 4.2.1.0
- 6-methyl-3-hydroxy-octanoyl-ACP hydro-lyase (rxn05365): 6-methyl-3-hydroxy-octanoyl-ACP <=> 6-methyl-trans-oct-2-enoyl-ACP + H2O [cytoplasm]. EC 4.2.1.0
- 8-methyl-3-hydroxy-decanoyl-ACP hydro-lyase (rxn05369): 8-methyl-3-hydroxy-decanoyl-ACP <=> 8-methyl-trans-dec-2-enoyl-ACP + H2O [cytoplasm]. EC 4.2.1.0
- 10-methyl-3-hydroxy-dodecanoyl-ACP hydro-lyase (rxn05373): 10-methyl-trans-dodec-2-enoyl-ACP + H2O <=> 10-methyl-3-hydroxy-dodecanoyl-ACP [cytoplasm]. EC 4.2.1.0
- 12-methyl-3-hydroxy-tetra-decanoyl-ACP hydro-lyase (rxn05377): 12-methyl-trans-tetra-dec-2-enoyl-ACP + H2O <=> 12-methyl-3-hydroxy-tetra-decanoyl-ACP [cytoplasm]. EC 4.2.1.0
- 14-methyl-3-hydroxy-hexa-decanoyl-ACP hydro-lyase (rxn05381): 14-methyl-trans-hexa-dec-2-enoyl-ACP + H2O <=> 14-methyl-3-hydroxy-hexa-decanoyl-ACP [cytoplasm]. EC 4.2.1.0
- 5-methyl-3-hydroxy-hexanoyl-ACP hydro-lyase (rxn05386): 5-methyl-3-hydroxy-hexanoyl-ACP <=> 5-methyl-trans-hex-2-enoyl-ACP + H2O [cytoplasm]. EC 4.2.1.0
- 7-methyl-3-hydroxy-octanoyl-ACP hydro-lyase (rxn05390): 7-methyl-3-hydroxy-octanoyl-ACP <=> 7-methyl-trans-oct-2-enoyl-ACP + H2O [cytoplasm]. EC 4.2.1.0
- 9-methyl-3-hydroxy-decanoyl-ACP hydro-lyase (rxn05394): 9-methyl-3-hydroxy-decanoyl-ACP <=> 9-methyl-trans-dec-2-enoyl-ACP + H2O [cytoplasm]. EC 4.2.1.0
- 11-methyl-3-hydroxy-dodecanoyl-ACP hydro-lyase (rxn05398): 11-methyl-trans-dodec-2-enoyl-ACP + H2O <=> 11-methyl-3-hydroxy-dodecanoyl-ACP [cytoplasm]. EC 4.2.1.0
- 13-methyl-3-hydroxy-tetra-decanoyl-ACP hydro-lyase (rxn05402): 13-methyl-trans-tetra-dec-2-enoyl-ACP + H2O <=> 13-methyl-3-hydroxy-tetra-decanoyl-ACP [cytoplasm]. EC 4.2.1.0
- 15-methyl-3-hydroxy-hexa-decanoyl-ACP hydro-lyase (rxn05406): 15-methyl-trans-hexa-dec-2-enoyl-ACP + H2O <=> 15-methyl-3-hydroxy-hexa-decanoyl-ACP [cytoplasm]. EC 4.2.1.0
- trans-Octodec-2-enoyl-ACP hydro-lyase (rxn05462): 3-Hydroxyoctodecanoyl-ACP <=> trans-Octodec-2-enoyl-ACP + H2O [cytoplasm]. EC 4.2.1.0
- (2S,3R)-3-Hydroxybutane-1,2,3-tricarboxylate hydro-lyase (rxn03061): (2S,3R)-3-hydroxybutane-1,2,3-tricarboxylate <=> 2-methyl-cis-aconitate + H2O [cytoplasm]. Genes: peg.1477. EC 4.2.1.99
- L-Serine hydro-lyase (adding homocysteine) (rxn00953): L-homocysteine + L-serine <=> D-cystathionine + H2O [cytoplasm]. Genes: peg.1079. EC 4.2.1.22
- prephenate hydro-lyase (decarboxylating; phenylpyruvate-forming) (rxn01000): H(+) + prephenate => CO2 + 3-phenylpyruvate + H2O [cytoplasm]. Genes: peg.3841. EC 4.2.1.51
- (S)-3-Hydroxyisobutyryl-CoA hydro-lyase (rxn02949): 2-methylpropenoyl-CoA + H2O <=> (R)-3-hydroxy-isobutanoyl-CoA [cytoplasm]. Genes: peg.1072 or (peg.1143 and peg.1144) or peg.2488 or peg.2681 or peg.3041 or peg.3519. EC 4.2.1.17
- 2-Dehydro-3-deoxy-D-arabino-heptonate 7-phosphate phosphate-lyase (cyclyzing) (rxn02212): 7-phospho-2-dehydro-3-deoxy-D-arabino-heptonate => 3-dehydroquinate + phosphate [cytoplasm]. Genes: peg.2540. EC 4.2.3.4
- 3-Dehydroquinate hydro-lyase (rxn02213): 3-dehydroquinate => 3-dehydroshikimate + H2O [cytoplasm]. Genes: peg.2539. EC 4.2.1.10
- (S)-Hydroxyhexanoyl-CoA hydro-lyase (rxn03250): (2E)-hexenoyl-CoA + H2O <=> (3S)-hydroxyhexanoyl-CoA [cytoplasm]. Genes: (peg.1143 and peg.1144) or peg.2488 or peg.2681 or peg.3041 or peg.3519. EC 4.2.1.17
- (S)-3-Hydroxydodecanoyl-CoA hydro-lyase (rxn02911): (2E)-dodecenoyl-CoA + H2O <=> (3S)-3-hydroxydodecanoyl-CoA [cytoplasm]. Genes: (peg.1143 and peg.1144) or peg.2488 or peg.2681 or peg.3041 or peg.3519. EC 4.2.1.17
- citrate hydro-lyase (cis-aconitate-forming) (rxn00974): cis-aconitate + H2O <=> citrate [cytoplasm]. Genes: peg.1477. EC 4.2.1.3
- isocitrate hydro-lyase (cis-aconitate-forming) (rxn01388): cis-aconitate + H2O <=> isocitrate(3-) [cytoplasm]. Genes: peg.1477. EC 4.2.1.3
- citrate hydroxymutase (rxn00973): citrate <=> isocitrate(3-) [cytoplasm]. Genes: peg.1477. EC 4.2.1.3
- 2-Hydroxybutane-1,2,3-tricarboxylate hydro-lyase (rxn03060): (2R,3S)-2-methylcitrate(3-) <=> 2-methyl-cis-aconitate + H2O [cytoplasm]. Genes: peg.1132. EC 4.2.1.79
- (S)-3-Hydroxyhexadecanoyl-CoA hydro-lyase (rxn03240): (2E)-hexadecenoyl-CoA + H2O <=> (3S)-hydroxyhexadecanoyl-CoA [cytoplasm]. Genes: (peg.1143 and peg.1144) or peg.2488 or peg.2681 or peg.3041 or peg.3519. EC 4.2.1.17
- 2-Isopropylmalate hydro-lyase (rxn02789): 2-isopropylmaleate + H2O <=> (2S)-2-isopropylmalate [cytoplasm]. Genes: peg.2989 and peg.2990. EC 4.2.1.33
- 3-Isopropylmalate hydro-lyase (rxn02811): 2-isopropylmaleate + H2O <=> (2R,3S)-3-isopropylmalate [cytoplasm]. Genes: peg.2989 and peg.2990. EC 4.2.1.33
- dTDPglucose 4,6-hydro-lyase (rxn01997): dTDP-alpha-D-glucose => dTDP-4-dehydro-6-deoxy-alpha-D-glucose + H2O [cytoplasm]. Genes: peg.3467. EC 4.2.1.46
- L-serine hydro-lyase [adding 1-C-(indol-3-yl)glycerol 3-phosphate; L-tryptophan and glyceraldehyde-3-phosphate-forming] (rxn01964): L-tryptophan + D-glyceraldehyde 3-phosphate + H2O <=> (1S,2R)-1-C-(indol-3-yl)glycerol 3-phosphate + L-serine [cytoplasm]. Genes: peg.1614 and peg.1615. EC 4.2.1.20
- L-serine hydro-lyase (adding indole; L-tryptophan-forming) (rxn00474): L-tryptophan + H2O <=> indole + L-serine [cytoplasm]. Genes: peg.1614 and peg.1615. EC 4.2.1.20
- (1R,6R)-6-hydroxy-2-succinylcyclohexa-2,4-diene-1-carboxylate hydrolyase (2-succinylbenzoate-forming) (rxn02832): (1R,6R)-6-hydroxy-2-succinyl-cyclohexa-2,4-diene-1-carboxylate => 2-succinylbenzoate + H2O [cytoplasm]. Genes: peg.553. EC 4.2.1.113
- 2-succinyl-6-hydroxy-2,4-cyclohexadiene-1-carboxylate synthase (rxn11703): 5-enolpyruvoyl-6-hydroxy-2-succinyl-cyclohex-3-ene-1-carboxylate => (1R,6R)-6-hydroxy-2-succinyl-cyclohexa-2,4-diene-1-carboxylate + pyruvate [cytoplasm]. EC 4.2.99.20
- (S)-Hydroxyoctanoyl-CoA hydro-lyase (rxn03247): (2E)-octenoyl-CoA + H2O <=> (3S)-hydroxyoctanoyl-CoA [cytoplasm]. Genes: (peg.1143 and peg.1144) or peg.2488 or peg.2681 or peg.3041 or peg.3519. EC 4.2.1.17
- (S)-Hydroxydecanoyl-CoA hydro-lyase (rxn03245): (3S)-hydroxydecanoyl-CoA <=> (2E)-decenoyl-CoA + H2O [cytoplasm]. Genes: (peg.1143 and peg.1144) or peg.2488 or peg.2681 or peg.3041 or peg.3519. EC 4.2.1.17
- uracil hydro-lyase (adding D-ribose 5-phosphate;pseudouridine-5'-phosphate-forming) (rxn00776): alpha-D-ribofuranose 5-phosphate + Uracil <=> 2 H(+) + psi-UMP + H2O [cytoplasm]. Genes: REMOVE. EC 4.2.1.70
- (R)-2,3-Dihydroxy-3-methylpentanoate hydro-lyase (rxn03437): (2R,3R)-2,3-dihydroxy-3-methylpentanoate => (S)-3-methyl-2-oxopentanoate + H2O [cytoplasm]. Genes: peg.189. EC 4.2.1.9
- (2S,3S)-3-Hydroxy-2-methylbutanoyl-CoA hydro-liase (rxn02934): (2E)-2-methylbut-2-enoyl-CoA + H2O <=> (2S,3S)-3-hydroxy-2-methylbutanoyl-CoA [cytoplasm]. Genes: (peg.1143 and peg.1144) or peg.2488 or peg.2681 or peg.3041 or peg.3519 or peg.861. EC 4.2.1.17
- R02601 (rxn01893): (2E)-2-hydroxypenta-2,4-dienoate + H2O => (S)-4-hydroxy-2-oxopentanoate [cytoplasm]. Genes: peg.3539. EC 4.2.1.80
- (S)-3-Hydroxybutanoyl-CoA hydro-lyase (rxn02167): (3S)-3-hydroxybutanoyl-CoA <=> (2E)-butenoyl-CoA + H2O [cytoplasm]. Genes: (peg.1143 and peg.1144) or peg.2488 or peg.2681 or peg.3041 or peg.3519. EC 4.2.1.17
- (S)-3-Hydroxy-3-methylglutaryl-CoA hydro-lyase (trans-3-methylglutaconyl-CoA-forming) (rxn01504): (3S)-3-hydroxy-3-methylglutaryl-CoA <=> 3-methyl-(2E)-glutaconyl-CoA + H2O [cytoplasm]. Genes: peg.972. EC 4.2.1.18
- (S)-malate hydro-lyase (fumarate-forming) (rxn00799): (S)-malate <=> fumarate + H2O [cytoplasm]. Genes: peg.1100. EC 4.2.1.2
- O-Phospho-4-hydroxy-L-threonine phospho-lyase (adding water) (rxn03446): 4-(phosphooxy)-L-threonine + H2O => 4-hydroxy-L-threonine + phosphate [cytoplasm]. Genes: peg.1297. EC 4.2.3.1
- 5-O-(1-Carboxyvinyl)-3-phosphoshikimate phosphate-lyase (chorismate-forming) (rxn01255): 5-O-(1-carboxyvinyl)-3-phosphoshikimate => chorismate + phosphate [cytoplasm]. Genes: peg.2542. EC 4.2.3.5
- 2,3-Dihydroxy-3-methylbutanoate hydro-lyase (rxn00898): (2R)-2,3-dihydroxy-3-methylbutanoate => 3-methyl-2-oxobutanoate + H2O [cytoplasm]. Genes: peg.189. EC 4.2.1.9
- 2-phospho-D-glycerate hydro-lyase (phosphoenolpyruvate-forming) (rxn00459): (2R)-2-phosphoglycerate <=> phosphoenolpyruvate + H2O [cytoplasm]. Genes: peg.1025. EC 4.2.1.11
